Fatty acid biosynthesis in Caldicellulosiruptor hydrothermalis 108

Class: Lipid metabolism. Proteins placed by automatic annotation (unreviewed entries).

Member: beta-ketoacyl-[acyl-carrier-protein] synthase III (EC 2.3.1.180); branched-chain beta-ketoacyl-[acyl-carrier-protein] synthase (EC 2.3.1.300). Genes: fabH (Calhy_1580, E4QBT0)
  malonyl-[ACP] + acetyl-CoA + H(+) = 3-oxobutanoyl-[ACP] + CO2 + CoA [RHEA:12080]
  2-methylpropanoyl-CoA + malonyl-[ACP] + H(+) = 4-methyl-3-oxopentanoyl-[ACP] + CO2 + CoA [RHEA:42268]
  3-methylbutanoyl-CoA + malonyl-[ACP] + H(+) = 5-methyl-3-oxohexanoyl-[ACP] + CO2 + CoA [RHEA:42272]
  (2S)-2-methylbutanoyl-CoA + malonyl-[ACP] + H(+) = (4S)-4-methyl-3-oxohexanoyl-[ACP] + CO2 + CoA [RHEA:42276]
Member: 3-oxoacyl-[acyl-carrier-protein] reductase (EC 1.1.1.100). Genes: Calhy_1578 (E4QBS8)
  a (3R)-hydroxyacyl-[ACP] + NADP(+) = a 3-oxoacyl-[ACP] + NADPH + H(+) [RHEA:17397]
Member: beta-ketoacyl-[acyl-carrier-protein] synthase I (EC 2.3.1.41); beta-ketoacyl-[acyl-carrier-protein] synthase II (EC 2.3.1.179). Genes: Calhy_1576 (E4QBS6)
  a fatty acyl-[ACP] + malonyl-[ACP] + H(+) = a 3-oxoacyl-[ACP] + holo-[ACP] + CO2 [RHEA:22836]
  (9Z)-hexadecenoyl-[ACP] + malonyl-[ACP] + H(+) = 3-oxo-(11Z)-octadecenoyl-[ACP] + holo-[ACP] + CO2 [RHEA:55040]
Other members. Genes: acpP (Calhy_1577, E4QBS7)
